CDP-diacylglycerol degradation in Ameyamaea chiangmaiensis

Class: Phospholipid metabolism. Proteins placed by automatic annotation (unreviewed entries).

Sub-pathway: phosphatidate from CDP-diacylglycerol
Step 1 of 1: CDP-diacylglycerol diphosphatase (EC 3.6.1.26). Genes: HUK82_08165 (A0A850PE47)
  a CDP-1,2-diacyl-sn-glycerol + H2O = a 1,2-diacyl-sn-glycero-3-phosphate + CMP + 2 H(+) [RHEA:15221]
